Protein lipoylation via exogenous pathway in Cepphus grylle

Class: Protein modification. Proteins placed by automatic annotation (unreviewed entries).

Sub-pathway: protein N(6)-(lipoyl)lysine from lipoate
Step 2 of 2: lipoyl amidotransferase (EC 2.3.1.200). Genes: Lipt1 (CEPGRY_R02455, A0A7L3RVP1)
  N(6)-[(R)-lipoyl]-L-lysyl-[glycine-cleavage complex H protein] + L-lysyl-[lipoyl-carrier protein] = L-lysyl-[glycine-cleavage complex H protein] + N(6)-[(R)-lipoyl]-L-lysyl-[lipoyl-carrier protein] [RHEA:16413]
  (R)-lipoyl-5'-AMP + L-lysyl-[lipoyl-carrier protein] = N(6)-[(R)-lipoyl]-L-lysyl-[lipoyl-carrier protein] + AMP + 2 H(+) [RHEA:20473]
